Pathway: Lysine degradation - Brassica oleracea (wild cabbage)
KEGG pathway boe00310
Organism: Brassica oleracea (wild cabbage) (Eukaryotes > Plants > Eudicots > Mustard family)
Genes are placed on KEGG's reference pathway by orthology. The organism may not use every step.
Class: Metabolism > Amino acid metabolism

Reactions
  Crotonoyl-CoA => (S)-3-Hydroxybutanoyl-CoA. (S)-3-Hydroxybutanoyl-CoA <=> Crotonoyl-CoA + H2O (R03026, EC 4.2.1.17). Catalysed by enoyl-CoA hydratase: 106301436.
  Acetoacetyl-CoA => Acetyl-CoA. 2 Acetyl-CoA <=> CoA + Acetoacetyl-CoA (R00238, EC 2.3.1.9). Catalysed by acetyl-CoA C-acetyltransferase: 106306673, 106313526, 106317871.
  L-Lysine => N6-(L-1,3-Dicarboxypropyl)-L-lysine. N6-(L-1,3-Dicarboxypropyl)-L-lysine + NADP+ + H2O <=> L-Lysine + 2-Oxoglutarate + NADPH + H+ (R00716, EC 1.5.1.8). Catalysed by alpha-aminoadipic semialdehyde synthase: 106305178, 106310570.
  N6-(L-1,3-Dicarboxypropyl)-L-lysine <=> L-2-Aminoadipate 6-semialdehyde. N6-(L-1,3-Dicarboxypropyl)-L-lysine + NAD+ + H2O <=> L-Glutamate + L-2-Aminoadipate 6-semialdehyde + NADH + H+ (R02313, EC 1.5.1.9). Catalysed by alpha-aminoadipic semialdehyde synthase: 106305178, 106310570.
  L-2-Aminoadipate 6-semialdehyde => L-2-Aminoadipate. L-2-Aminoadipate 6-semialdehyde + NAD+ + H2O <=> L-2-Aminoadipate + NADH + H+ (R03102, EC 1.2.1.31). Catalysed by aldehyde dehydrogenase family 7 member A1: 106297379, 106336455.
  L-2-Aminoadipate 6-semialdehyde => L-2-Aminoadipate. L-2-Aminoadipate 6-semialdehyde + NADP+ + H2O <=> L-2-Aminoadipate + NADPH + H+ (R03103, EC 1.2.1.31). Catalysed by aldehyde dehydrogenase family 7 member A1: 106297379, 106336455.
  [Dihydrolipoyllysine-residue succinyltransferase] S-glutaryldihydrolipoyllysine => Glutaryl-CoA. Glutaryl-CoA + Enzyme N6-(dihydrolipoyl)lysine <=> CoA + [Dihydrolipoyllysine-residue succinyltransferase] S-glutaryldihydrolipoyllysine (R02571, EC 2.3.1.61). Catalysed by 2-oxoglutarate dehydrogenase E2 component (dihydrolipoamide succinyltransferase): 106309608, 106318395, 106327844, 106328550.
  Enzyme N6-(dihydrolipoyl)lysine => Enzyme N6-(lipoyl)lysine. Enzyme N6-(dihydrolipoyl)lysine + NAD+ <=> Enzyme N6-(lipoyl)lysine + NADH + H+ (R07618, EC 1.8.1.4). Catalysed by dihydrolipoyl dehydrogenase: 106293072, 106295598, 106300045, 106328211.
  L-Pipecolate => (S)-2,3,4,5-Tetrahydropyridine-2-carboxylate. L-Pipecolate + Oxygen <=> (S)-2,3,4,5-Tetrahydropyridine-2-carboxylate + Hydrogen peroxide (R02204, EC 1.5.3.7). Catalysed by sarcosine oxidase / L-pipecolate oxidase: 106337378.
  Protein lysine => Protein N6-methyl-L-lysine. Protein lysine + S-Adenosyl-L-methionine <=> Protein N6-methyl-L-lysine + S-Adenosyl-L-homocysteine (R03875, EC 2.1.1.354, 2.1.1.355, 2.1.1.356, 2.1.1.357, 2.1.1.368, 2.1.1.369, 2.1.1.60). Catalysed by [histone H3]-lysine9 N-trimethyltransferase EHMT: 106312229, 106328177, 106336729, 106336973, 106341787; [histone H3]-lysine4/36 N-trimethyltransferase SMYD: 106303657; [histone H3]-lysine27 N-trimethyltransferase EZH2: 106319095, 106342758, 106344213; [histone H3]-lysine36 N-dimethyltransferase SETMAR: 106295242; calmodulin-lysine N-methyltransferase: 106344884; [histone H3]-lysine4 N-trimethyltransferase ATXR3: 106299884, 106309302; [histone H3]-lysine9 N-dimethyltransferase: 106317806, 106318816, 106334517; [histone H3]-lysine27 N-methyltransferase: 106305738, 106319327, 106325927.
  Protein N6-methyl-L-lysine => Protein N6,N6-dimethyl-L-lysine. S-Adenosyl-L-methionine + Protein N6-methyl-L-lysine <=> S-Adenosyl-L-homocysteine + Protein N6,N6-dimethyl-L-lysine (R04866, EC 2.1.1.354, 2.1.1.355, 2.1.1.356, 2.1.1.357, 2.1.1.368, 2.1.1.60). Catalysed by [histone H3]-lysine9 N-trimethyltransferase EHMT: 106312229, 106328177, 106336729, 106336973, 106341787; [histone H3]-lysine4/36 N-trimethyltransferase SMYD: 106303657; [histone H3]-lysine27 N-trimethyltransferase EZH2: 106319095, 106342758, 106344213; [histone H3]-lysine36 N-dimethyltransferase SETMAR: 106295242; calmodulin-lysine N-methyltransferase: 106344884; [histone H3]-lysine4 N-trimethyltransferase ATXR3: 106299884, 106309302; [histone H3]-lysine9 N-dimethyltransferase: 106317806, 106318816, 106334517.
  Protein N6,N6-dimethyl-L-lysine => Protein N6,N6,N6-trimethyl-L-lysine. S-Adenosyl-L-methionine + Protein N6,N6-dimethyl-L-lysine <=> S-Adenosyl-L-homocysteine + Protein N6,N6,N6-trimethyl-L-lysine (R04867, EC 2.1.1.354, 2.1.1.355, 2.1.1.356, 2.1.1.60). Catalysed by [histone H3]-lysine9 N-trimethyltransferase EHMT: 106312229, 106328177, 106336729, 106336973, 106341787; [histone H3]-lysine4/36 N-trimethyltransferase SMYD: 106303657; [histone H3]-lysine27 N-trimethyltransferase EZH2: 106319095, 106342758, 106344213; calmodulin-lysine N-methyltransferase: 106344884; [histone H3]-lysine4 N-trimethyltransferase ATXR3: 106299884, 106309302.
  4-Trimethylammoniobutanal => 4-Trimethylammoniobutanoate. 4-Trimethylammoniobutanal + NAD+ + H2O <=> 4-Trimethylammoniobutanoate + NADH + H+ (R03283, EC 1.2.1.3). Catalysed by aldehyde dehydrogenase (NAD+): 106301303, 106311632, 106312040, 106312733, 106315472, 106323744, 106331291, 106343115, 106343132; aldehyde dehydrogenase family 7 member A1: 106297379, 106336455.
